Vitamin B6 metabolism - Limosilactobacillus fermentum F-6
KEGG pathway lff00750
Organism: Limosilactobacillus fermentum F-6 (Prokaryotes > Bacteria > Bacilli > Limosilactobacillus)
Derived from the reference map by orthology, which does not show that the pathway is active here.
Class: Metabolism > Metabolism of cofactors and vitamins

## Reactions
* 2-Oxo-3-hydroxy-4-phosphobutanoate <=> O-Phospho-4-hydroxy-L-threonine. O-Phospho-4-hydroxy-L-threonine + 2-Oxoglutarate <=> 2-Oxo-3-hydroxy-4-phosphobutanoate + L-Glutamate (R05085, EC 2.6.1.52). Catalysed by phosphoserine aminotransferase: LBFF_0794.
* O-Phospho-4-hydroxy-L-threonine => 4-Hydroxy-L-threonine. O-Phospho-4-hydroxy-L-threonine + H2O <=> 4-Hydroxy-L-threonine + Orthophosphate (R05086, EC 4.2.3.1). Catalysed by threonine synthase: LBFF_1261.
* Pyridoxal => Pyridoxal phosphate. ATP + Pyridoxal <=> ADP + Pyridoxal phosphate (R00174, EC 2.7.1.35). Catalysed by pyridoxine kinase: LBFF_1003.
* Pyridoxine => Pyridoxine phosphate. ATP + Pyridoxine <=> ADP + Pyridoxine phosphate (R01909, EC 2.7.1.35). Catalysed by pyridoxine kinase: LBFF_1003.
* Pyridoxamine => Pyridoxamine phosphate. ATP + Pyridoxamine <=> ADP + Pyridoxamine phosphate (R02493, EC 2.7.1.35). Catalysed by pyridoxine kinase: LBFF_1003.
